Organism: Eimeria maxima. Proteins placed by automatic annotation (unreviewed entries).

Other members. Genes: EMWEY_00020000 (U6M529)

Pathway: FMN biosynthesis (cofactor biosynthesis) in Eimeria maxima.
